Formaldehyde assimilation via RuMP pathway in Holdemanella biformis DSM 3989

Class: One-carbon metabolism. Proteins placed by automatic annotation (unreviewed entries).

Sub-pathway: D-fructose 6-phosphate from D-ribulose 5-phosphate and formaldehyde
Step 1 of 2: 3-hexulose-6-phosphate synthase (EC 4.1.2.43). Genes: hxlA (EUBIFOR_00477, B7C8H3)
  D-ribulose 5-phosphate + formaldehyde = D-arabino-hex-3-ulose 6-phosphate [RHEA:25201]
